Clusters of the STRING functional association network
Organism: Rhodotorula graminis WP1
Each line gives the genes, then the name.

RHOBADRAFT_46146, RHOBADRAFT_54765, RHOBADRAFT_40294, RHOBADRAFT_55289, RHOBADRAFT_22793, RHOBADRAFT_56528, RHOBADRAFT_54896, RHOBADRAFT_55900, RHOBADRAFT_55089, RHOBADRAFT_46558, RHOBADRAFT_56543, RHOBADRAFT_46557, RHOBADRAFT_55028, RHOBADRAFT_38090, RHOBADRAFT_53739, RHOBADRAFT_53046, RHOBADRAFT_52067, RHOBADRAFT_51297, RHOBADRAFT_13174, RHOBADRAFT_47955 -> Cul4-RING E3 ubiquitin ligase complex, and COP9 signalosome
RHOBADRAFT_17445, RHOBADRAFT_65800, RHOBADRAFT_47715, RHOBADRAFT_56018, RHOBADRAFT_53383, RHOBADRAFT_51283 -> Mixed, incl. Glycosyltransferase sugar-binding region containing DXD motif   , and Parallel beta-helix repeat
RHOBADRAFT_30816, RHOBADRAFT_15250, RHOBADRAFT_3182, RHOBADRAFT_14530, RHOBADRAFT_5997 -> Glycosyl transferase family 90, and UDP-xylosyltransferase activity
RHOBADRAFT_56155, RHOBADRAFT_47082, RHOBADRAFT_56122, RHOBADRAFT_47098, RHOBADRAFT_3201, RHOBADRAFT_38974, RHOBADRAFT_45616, RHOBADRAFT_18227, RHOBADRAFT_54537, RHOBADRAFT_3987, RHOBADRAFT_47399, RHOBADRAFT_45631, RHOBADRAFT_47317, RHOBADRAFT_37276, RHOBADRAFT_16002, RHOBADRAFT_44580, RHOBADRAFT_36193, RHOBADRAFT_64917, RHOBADRAFT_53312, RHOBADRAFT_26816, RHOBADRAFT_43113, RHOBADRAFT_25928, RHOBADRAFT_43543, RHOBADRAFT_52399, RHOBADRAFT_52617, RHOBADRAFT_51822, RHOBADRAFT_41342, RHOBADRAFT_33948, RHOBADRAFT_33993, RHOBADRAFT_65839, RHOBADRAFT_51091, RHOBADRAFT_51129, RHOBADRAFT_51580, RHOBADRAFT_50681 -> Mixed, incl. Amino acid transporter, transmembrane domain, and Exocytosis
RHOBADRAFT_56155, RHOBADRAFT_47082, RHOBADRAFT_56122, RHOBADRAFT_38974, RHOBADRAFT_45616, RHOBADRAFT_18227, RHOBADRAFT_54537, RHOBADRAFT_3987, RHOBADRAFT_47399, RHOBADRAFT_45631, RHOBADRAFT_47317, RHOBADRAFT_37276, RHOBADRAFT_16002, RHOBADRAFT_44580, RHOBADRAFT_36193, RHOBADRAFT_64917, RHOBADRAFT_53312, RHOBADRAFT_26816, RHOBADRAFT_25928, RHOBADRAFT_43543, RHOBADRAFT_52399, RHOBADRAFT_52617, RHOBADRAFT_51822, RHOBADRAFT_33948, RHOBADRAFT_33993, RHOBADRAFT_65839, RHOBADRAFT_51091, RHOBADRAFT_50681 -> Mixed, incl. Amino acid transporter, transmembrane domain, and Dopamine Neurotransmitter Release Cycle
RHOBADRAFT_47082, RHOBADRAFT_38974, RHOBADRAFT_45616, RHOBADRAFT_18227, RHOBADRAFT_3987, RHOBADRAFT_47399, RHOBADRAFT_45631, RHOBADRAFT_47317, RHOBADRAFT_37276, RHOBADRAFT_16002, RHOBADRAFT_44580, RHOBADRAFT_64917, RHOBADRAFT_53312, RHOBADRAFT_26816, RHOBADRAFT_25928, RHOBADRAFT_43543, RHOBADRAFT_52617, RHOBADRAFT_33948, RHOBADRAFT_65839, RHOBADRAFT_51091 -> Mixed, incl. Amino acid transporter, transmembrane domain, and Dopamine Neurotransmitter Release Cycle
RHOBADRAFT_47082, RHOBADRAFT_45616, RHOBADRAFT_18227, RHOBADRAFT_3987, RHOBADRAFT_47399, RHOBADRAFT_45631, RHOBADRAFT_44580, RHOBADRAFT_64917, RHOBADRAFT_53312, RHOBADRAFT_26816, RHOBADRAFT_52617, RHOBADRAFT_33948, RHOBADRAFT_65839, RHOBADRAFT_51091 -> Mixed, incl. Amino acid transporter, transmembrane domain, and Dopamine Neurotransmitter Release Cycle
RHOBADRAFT_47082, RHOBADRAFT_45616, RHOBADRAFT_18227, RHOBADRAFT_3987, RHOBADRAFT_45631, RHOBADRAFT_64917, RHOBADRAFT_53312, RHOBADRAFT_26816 -> Mixed, incl. Dopamine Neurotransmitter Release Cycle, and Organic anion transporters
RHOBADRAFT_40294, RHOBADRAFT_22793, RHOBADRAFT_54896, RHOBADRAFT_55089, RHOBADRAFT_46558, RHOBADRAFT_56543, RHOBADRAFT_38090, RHOBADRAFT_53739, RHOBADRAFT_53046, RHOBADRAFT_52067, RHOBADRAFT_13174, RHOBADRAFT_47955 -> COP9 signalosome, and Cul4-RING E3 ubiquitin ligase complex
RHOBADRAFT_40294, RHOBADRAFT_56543, RHOBADRAFT_52067, RHOBADRAFT_13174, RHOBADRAFT_47955 -> COP9 signalosome
RHOBADRAFT_47098, RHOBADRAFT_3201, RHOBADRAFT_43113, RHOBADRAFT_41342, RHOBADRAFT_51129, RHOBADRAFT_51580 -> Mixed, incl. Protein phosphatase inhibitor activity, and Rough endoplasmic reticulum
RHOBADRAFT_7631, RHOBADRAFT_52307, RHOBADRAFT_52844, RHOBADRAFT_52008, RHOBADRAFT_42991 -> WLM domain, and tyrosyl-DNA phosphodiesterase activity
RHOBADRAFT_55718, RHOBADRAFT_19304, RHOBADRAFT_54523, RHOBADRAFT_65678, EFM4, RHOBADRAFT_53177, RHOBADRAFT_52962, RHOBADRAFT_52233, RHOBADRAFT_53092, RHOBADRAFT_51729, RHOBADRAFT_52762, RHOBADRAFT_41497, RHOBADRAFT_51504, RHOBADRAFT_40589, RHOBADRAFT_40958, RHOBADRAFT_32502 -> Peptidyl-lysine monomethylation, and Lysine methyltransferase
RHOBADRAFT_55718, RHOBADRAFT_19304, EFM4, RHOBADRAFT_52962, RHOBADRAFT_53092, RHOBADRAFT_51729, RHOBADRAFT_40958 -> Lysine methyltransferase, and Methyltransferase domain
RHOBADRAFT_54523, RHOBADRAFT_65678, RHOBADRAFT_52233, RHOBADRAFT_52762, RHOBADRAFT_40589, RHOBADRAFT_32502 -> Peptidyl-lysine monomethylation, and Programmed cell death protein 2, C-terminal
RHOBADRAFT_55033, RHOBADRAFT_55173, RHOBADRAFT_18262, RHOBADRAFT_56246, RHOBADRAFT_48766, RHOBADRAFT_54493, RHOBADRAFT_27095, RHOBADRAFT_53190, RHOBADRAFT_53460, RHOBADRAFT_53386, RHOBADRAFT_53461, RHOBADRAFT_13988, RHOBADRAFT_53078, RHOBADRAFT_52381, RHOBADRAFT_26618, RHOBADRAFT_51786, RHOBADRAFT_43403, RHOBADRAFT_33514, RHOBADRAFT_52169, RHOBADRAFT_51441, RHOBADRAFT_13465, RHOBADRAFT_50721, RHOBADRAFT_50639 -> Mixed, incl. DHHC palmitoyltransferase, and Inositol phosphate biosynthetic process
RHOBADRAFT_55173, RHOBADRAFT_18262, RHOBADRAFT_56246, RHOBADRAFT_54493, RHOBADRAFT_27095, RHOBADRAFT_53190, RHOBADRAFT_53386, RHOBADRAFT_13988, RHOBADRAFT_53078, RHOBADRAFT_26618, RHOBADRAFT_51786, RHOBADRAFT_43403, RHOBADRAFT_33514, RHOBADRAFT_51441, RHOBADRAFT_50721 -> Mixed, incl. Inositol phosphate biosynthetic process, and PDK/BCKDK protein kinase
RHOBADRAFT_55173, RHOBADRAFT_56246, RHOBADRAFT_54493, RHOBADRAFT_53190, RHOBADRAFT_13988, RHOBADRAFT_43403, RHOBADRAFT_33514, RHOBADRAFT_50721 -> Mixed, incl. Regulation of mitophagy, and Lysine methyltransferase
RHOBADRAFT_18262, RHOBADRAFT_27095, RHOBADRAFT_53078, RHOBADRAFT_51786, RHOBADRAFT_51441 -> Inositol phosphate biosynthetic process
RHOBADRAFT_55033, RHOBADRAFT_48766, RHOBADRAFT_52381, RHOBADRAFT_13465, RHOBADRAFT_50639 -> Surfactant metabolism
RHOBADRAFT_54512, RHOBADRAFT_47181, RHOBADRAFT_46736, RHOBADRAFT_28877, RHOBADRAFT_47273, RHOBADRAFT_17169, RHOBADRAFT_16405, RHOBADRAFT_2917, RHOBADRAFT_53655, RHOBADRAFT_51725, RHOBADRAFT_40985 -> Uracil/uridine/allantoin permease, and Pectin metabolic process
RHOBADRAFT_54512, RHOBADRAFT_28877, RHOBADRAFT_17169, RHOBADRAFT_53655, RHOBADRAFT_40985 -> Uracil/uridine/allantoin permease
RHOBADRAFT_47181, RHOBADRAFT_46736, RHOBADRAFT_47273, RHOBADRAFT_2917, RHOBADRAFT_51725 -> Pectin metabolic process, and Uracil/uridine/allantoin permease
RHOBADRAFT_50240, RHOBADRAFT_28574, RHOBADRAFT_17263, RHOBADRAFT_1415, RHOBADRAFT_55073, RHOBADRAFT_55894, RHOBADRAFT_66494, RHOBADRAFT_53151, RHOBADRAFT_52920, RHOBADRAFT_52921, RHOBADRAFT_26208, RHOBADRAFT_52255, RHOBADRAFT_53163, RHOBADRAFT_13160, RHOBADRAFT_41752, RHOBADRAFT_64399, RHOBADRAFT_65867, RHOBADRAFT_51459 -> Mixed, incl. L-ornithine transmembrane transporter activity, and Pyruvate transport
RHOBADRAFT_50240, RHOBADRAFT_28574, RHOBADRAFT_17263, RHOBADRAFT_55073, RHOBADRAFT_55894, RHOBADRAFT_66494, RHOBADRAFT_52921, RHOBADRAFT_52255, RHOBADRAFT_53163, RHOBADRAFT_41752, RHOBADRAFT_64399, RHOBADRAFT_65867, RHOBADRAFT_51459 -> Mixed, incl. L-ornithine transmembrane transporter activity, and Pyruvate transport
RHOBADRAFT_50240, RHOBADRAFT_28574, RHOBADRAFT_17263, RHOBADRAFT_66494, RHOBADRAFT_51459 -> Ornithine transport, and La-type HTH domain
RHOBADRAFT_55894, RHOBADRAFT_52921, RHOBADRAFT_52255, RHOBADRAFT_53163, RHOBADRAFT_64399 -> Pyruvate transport, and Transmembrane protein 41A/B
RHOBADRAFT_55944, RHOBADRAFT_55667, RHOBADRAFT_37873, RHOBADRAFT_47482, RHOBADRAFT_54515, RHOBADRAFT_55325, RHOBADRAFT_7748, RHOBADRAFT_54572, RHOBADRAFT_8219, RHOBADRAFT_45467, RHOBADRAFT_47528, RHOBADRAFT_56059, RHOBADRAFT_55233, RHOBADRAFT_38461, RHOBADRAFT_54478, RHOBADRAFT_15577, RHOBADRAFT_53688, RHOBADRAFT_43718, RHOBADRAFT_37097, RHOBADRAFT_43152, RHOBADRAFT_53633, RHOBADRAFT_65066, RHOBADRAFT_26063, RHOBADRAFT_52194, RHOBADRAFT_49412, RHOBADRAFT_34793, RHOBADRAFT_66183, RHOBADRAFT_33695, RHOBADRAFT_8448, RHOBADRAFT_42164, RHOBADRAFT_40608, RHOBADRAFT_41181 -> Transition metal ion transport, and Cation efflux protein, cytoplasmic domain superfamily
RHOBADRAFT_55667, RHOBADRAFT_54515, RHOBADRAFT_55325, RHOBADRAFT_8219, RHOBADRAFT_45467, RHOBADRAFT_47528, RHOBADRAFT_38461, RHOBADRAFT_43152, RHOBADRAFT_53633, RHOBADRAFT_65066, RHOBADRAFT_26063, RHOBADRAFT_52194, RHOBADRAFT_49412, RHOBADRAFT_34793, RHOBADRAFT_66183, RHOBADRAFT_8448, RHOBADRAFT_42164, RHOBADRAFT_41181 -> Copper ion transport, and Multicopper oxidase
RHOBADRAFT_55667, RHOBADRAFT_54515, RHOBADRAFT_45467, RHOBADRAFT_47528, RHOBADRAFT_38461, RHOBADRAFT_43152, RHOBADRAFT_65066, RHOBADRAFT_26063, RHOBADRAFT_34793, RHOBADRAFT_66183 -> Copper ion transmembrane transport, and Multicopper oxidase
RHOBADRAFT_55667, RHOBADRAFT_47528, RHOBADRAFT_38461, RHOBADRAFT_34793, RHOBADRAFT_66183 -> Multicopper oxidase, and Iron ion transmembrane transport
RHOBADRAFT_54515, RHOBADRAFT_45467, RHOBADRAFT_43152, RHOBADRAFT_65066, RHOBADRAFT_26063 -> Copper ion transmembrane transport
RHOBADRAFT_8219, RHOBADRAFT_52194, RHOBADRAFT_49412, RHOBADRAFT_8448, RHOBADRAFT_42164 -> Cytochrome b245, heavy chain, and Superoxide metabolic process
RHOBADRAFT_55944, RHOBADRAFT_37873, RHOBADRAFT_47482, RHOBADRAFT_7748, RHOBADRAFT_54478, RHOBADRAFT_15577, RHOBADRAFT_43718, RHOBADRAFT_37097, RHOBADRAFT_33695, RHOBADRAFT_40608 -> Zinc ion transmembrane transporter activity, and Cation efflux protein, cytoplasmic domain superfamily
RHOBADRAFT_54478, RHOBADRAFT_15577, RHOBADRAFT_43718, RHOBADRAFT_37097, RHOBADRAFT_33695 -> Cation efflux family, and Stress response to metal ion
RHOBADRAFT_18455, RHOBADRAFT_30277, RHOBADRAFT_55327, RHOBADRAFT_47446, RHOBADRAFT_54671, RHOBADRAFT_55013, RHOBADRAFT_56014, RHOBADRAFT_9373, RHOBADRAFT_49969, RHOBADRAFT_46884, RHOBADRAFT_56159, RHOBADRAFT_22296, RHOBADRAFT_54602, RHOBADRAFT_27913, RHOBADRAFT_14989, RHOBADRAFT_48547, RHOBADRAFT_44510, RHOBADRAFT_43940, RHOBADRAFT_52787, RHOBADRAFT_53007, RHOBADRAFT_52407, RHOBADRAFT_48255, RHOBADRAFT_1454, RHOBADRAFT_51020, RHOBADRAFT_47936, RHOBADRAFT_31155, RHOBADRAFT_40739 -> Mixed, incl. Sterol binding, and Membrane protein proteolysis
RHOBADRAFT_30277, RHOBADRAFT_55327, RHOBADRAFT_54671, RHOBADRAFT_49969, RHOBADRAFT_46884, RHOBADRAFT_22296, RHOBADRAFT_27913, RHOBADRAFT_14989, RHOBADRAFT_48547, RHOBADRAFT_44510, RHOBADRAFT_52787, RHOBADRAFT_53007, RHOBADRAFT_52407, RHOBADRAFT_48255, RHOBADRAFT_1454, RHOBADRAFT_51020, RHOBADRAFT_47936, RHOBADRAFT_31155, RHOBADRAFT_40739 -> Mixed, incl. Membrane protein proteolysis, and Sterol binding
RHOBADRAFT_55327, RHOBADRAFT_54671, RHOBADRAFT_49969, RHOBADRAFT_46884, RHOBADRAFT_22296, RHOBADRAFT_27913, RHOBADRAFT_48547, RHOBADRAFT_44510, RHOBADRAFT_52787, RHOBADRAFT_53007, RHOBADRAFT_52407, RHOBADRAFT_51020, RHOBADRAFT_47936, RHOBADRAFT_31155 -> Mixed, incl. Sterol binding, and ATF6 (ATF6-alpha) activates chaperones
RHOBADRAFT_54671, RHOBADRAFT_46884, RHOBADRAFT_44510, RHOBADRAFT_52787, RHOBADRAFT_52407 -> Membrane protein intracellular domain proteolysis, and Transmembrane transporter binding
RHOBADRAFT_49969, RHOBADRAFT_22296, RHOBADRAFT_27913, RHOBADRAFT_53007, RHOBADRAFT_47936 -> Sterol-sensing domain, and Intracellular sterol transport
